Oxidative phosphorylation in Fusarium sarcochroum

Class: Energy metabolism. Proteins placed by automatic annotation (unreviewed entries).

Other members. Genes: FSARC_12460 (A0A8H4T8E2), FSARC_2313 (A0A8H4XD48)
